A KEGG organism pathway
Organism: Oppia nitens (Eukaryotes > Animals > other Arthropods > Chelicerates)
Derived from the reference map by orthology, which does not show that the pathway is active here.
Only part of this genome's gene assignments is listed here.

## Genes
- 128957217: casein kinase II subunit beta [K03115]
- emb (128952752): exportin-1 [K14290]
- Nop56 (128964619): nucleolar protein 56 [K14564]

The pathway described above: Ribosome biogenesis in eukaryotes - Oppia nitens
KEGG pathway ont03008
Class: Genetic Information Processing > Translation
